# Cyanoamino acid metabolism - Hwangdonia lutea
KEGG pathway hws00460
Organism: Hwangdonia lutea (Prokaryotes > Bacteria > Bacteroidota > Hwangdonia)
Projected from a reference pathway through KEGG orthologs, so not all of it need apply to this organism.
Only part of this genome's gene assignments is listed here.
Class: Metabolism > Metabolism of other amino acids

Reactions:
  L-Aspartate => L-Asparagine. ATP + L-Aspartate + Ammonia <=> AMP + Diphosphate + L-Asparagine (R00483, EC 6.3.1.1). Catalysed by aspartate--ammonia ligase: asnA (RNZ46_07085).
  L-Asparagine => L-Aspartate. L-Asparagine + H2O <=> L-Aspartate + Ammonia (R00485, EC 3.5.1.1). Catalysed by L-asparaginase / beta-aspartyl-peptidase: RNZ46_07710.
  3-Cyano-L-alanine => gamma-Glutamyl-beta-cyanoalanine. 3-Cyano-L-alanine + L-Glutamate <=> gamma-Glutamyl-beta-cyanoalanine + H2O (R03970, EC 2.3.2.2). Catalysed by gamma-glutamyltranspeptidase / glutathione hydrolase: ggt (RNZ46_15800).
  3-Aminopropiononitrile => gamma-Glutamyl-beta-aminopropiononitrile. 3-Aminopropiononitrile + L-Glutamate <=> gamma-Glutamyl-beta-aminopropiononitrile + H2O (R03971, EC 2.3.2.2). Catalysed by gamma-glutamyltranspeptidase / glutathione hydrolase: ggt.
  Dhurrin => (S)-4-Hydroxymandelonitrile. Dhurrin + H2O <=> (S)-4-Hydroxymandelonitrile + beta-D-Glucose (R10035, EC 3.2.1.21). Catalysed by beta-glucosidase: bglX (RNZ46_06645), RNZ46_07930.
  Glycine <=> L-Serine. 5,10-Methylenetetrahydrofolate + Glycine + H2O <=> Tetrahydrofolate + L-Serine (R00945, EC 2.1.2.1). Catalysed by glycine hydroxymethyltransferase: glyA (RNZ46_14200).
  Prunasin => Mandelonitrile. Prunasin + H2O <=> Mandelonitrile + D-Glucose (R02558, EC 3.2.1.21). Catalysed by beta-glucosidase: bglX, RNZ46_07930.
  Amygdalin => Prunasin. Prunasin + D-Glucose <=> Amygdalin + H2O (R02985, EC 3.2.1.21). Catalysed by beta-glucosidase: bglX, RNZ46_07930.
  Lotaustralin => (2R)-2-Hydroxy-2-methylbutanenitrile. Lotaustralin + H2O <=> (2R)-2-Hydroxy-2-methylbutanenitrile + beta-D-Glucose (R10039, EC 3.2.1.21). Catalysed by beta-glucosidase: bglX, RNZ46_07930.
  Linamarin => Acetone cyanohydrin. Linamarin + H2O <=> Acetone cyanohydrin + beta-D-Glucose (R10040, EC 3.2.1.21). Catalysed by beta-glucosidase: bglX, RNZ46_07930.
